L-homocysteine biosynthesis in Cryobacterium psychrotolerans

Class: Amino-acid biosynthesis. Proteins placed by automatic annotation (unreviewed entries).

Sub-pathway: L-homocysteine from S-adenosyl-L-homocysteine
Step 1 of 1: adenosylhomocysteinase (EC 3.13.2.1). Genes: ahcY (SAMN05216282_1162, A0A1G9FFD0)
  S-adenosyl-L-homocysteine + H2O = L-homocysteine + adenosine [RHEA:21708]
